Serine biosynthesis in Herbiconiux SALV-R1

Genome GCF_013113715.1 (Actinomycetota); 4 of 4 orthologous groups present.

- SerA, Phosphoglycerate dehydrogenase (COG0111; EC 1.1.1.95): HL652_RS02205 (WP_216603968.1, 332 aa), HL652_RS07180 (WP_171704696.1, 315 aa), HL652_RS08715 (WP_171704972.1, 310 aa), HL652_RS12100 (WP_171705548.1, 529 aa)
- SerC, Phosphoserine aminotransferase (COG1932; EC 2.6.1.52): HL652_RS02005 (WP_171703757.1, 371 aa)
- SerB, Phosphoserine phosphatase (COG0560; EC 3.1.3.3): HL652_RS06030 (WP_171704461.1, 789 aa), HL652_RS07775 (WP_171704803.1, 232 aa), HL652_RS16915 (WP_171706390.1, 226 aa)
- GlyA, Glycine/serine hydroxymethyltransferase (COG0112; EC 2.1.2.1): HL652_RS01685 (WP_171703699.1, 427 aa)
